Valine, leucine, and isoleucine metabolism in Acetatifactor muris GP69
Subsystem of AGORA2 Acetatifactor muris GP69, a genome-scale metabolic model of Acetatifactor muris GP69, version 2.01. It holds 24 reactions and 19 genes.

reaction | equation | compartment | EC | gene rule | PMID
(R)-2,3-Dihydroxy-3-methylpentanoate:NADP+ oxidoreductase | (R)-2,3-Dihydroxy-3-methylpentanoate + NADP+ <-> (R)-3-Hydroxy-3-methyl-2-oxopentanoate + H+ + NADPH | cytosol | 1.1.1.86 | BN2512_RS12430 | -
(S)-2-Aceto-2-hydroxybutanoate isomerase | (S)-2-Aceto-2-hydroxybutanoate <-> (R)-3-Hydroxy-3-methyl-2-oxopentanoate | cytosol | 1.1.1.86, 5.4.99.3 | BN2512_RS12430 | -
acyl-CoA dehydrogenase (Isobutiryl-CoA) | 2 isobutyryl-CoA(4-) + O2 -> 2 2-Methylprop-2-enoyl-CoA + 2 H2O | cytosol | 1.3.8.1 | BN2512_RS15815 | -
dihydroxy-acid dehydratase (2,3-dihydroxy-3-methylbutanoate) | (R)-2,3-Dihydroxy-3-methylbutanoate -> 3-methyl-2-oxobutanoate + H2O | cytosol | 4.2.1.9 | BN2512_RS17675 or BN2512_RS06100 | -
3-methyl-2-oxobutanoate synthase | 3-Carboxy-3-hydroxy-4-methylpentanoate + CoA + H+ <-> 3-methyl-2-oxobutanoate + Acetyl-CoA + H2O | cytosol | 2.3.3.13, 4.1.3.12 | BN2512_RS02240 | -
Valine Transaminase | 2-Oxoglutarate + L-valine <-> 3-methyl-2-oxobutanoate + L-glutamate | cytosol | 2.6.1.42, 2.6.1.6 | BN2512_RS08070 or BN2512_RS03100 | -
Isoleucine Transaminase | 2-Oxoglutarate + L-isoleucine <-> 3-methyl-2-oxopentanoate + L-glutamate | cytosol | 2.6.1.42 | BN2512_RS03100 or BN2512_RS08070 | -
2-oxoisovalerate dehydrogenase (acylating; 3-methyl-2-oxopentanoate) | 3-methyl-2-oxopentanoate + CoA + NAD+ -> 2-methylbutanoyl-CoA(4-) + CO2 + NADH | cytosol | 1.2.1.25 | - | -
(S)-2-methylbutanoyl-CoA:oxygen 2,3-oxidoreductase | 2 2-methylbutanoyl-CoA(4-) + O2 -> 2 2-methylcrotonoyl-CoA(4-) + 2 H2O | cytosol | 1.3.8.1 | BN2512_RS15815 | -
Leucine Transaminase | 2-Oxoglutarate + L-leucine <-> 4-methyl-2-oxopentanoate + L-glutamate | cytosol | 2.6.1.42, 2.6.1.6, 2.6.1.67 | BN2512_RS08070 or BN2512_RS03100 | -
2-oxoisovalerate dehydrogenase (acylating; 4-methyl-2-oxopentaoate) | 4-methyl-2-oxopentanoate + CoA + NAD+ <-> CO2 + Isovaleryl-CoA + NADH | cytosol | 1.2.1.25 | - | -
Dihydroxy-acid dehydratase (2,3-dihydroxy-3-methylpentanoate) | (R)-2,3-Dihydroxy-3-methylpentanoate -> 3-methyl-2-oxopentanoate + H2O | cytosol | 4.2.1.9 | BN2512_RS17675 or BN2512_RS06100 | -
3 hydroxyisobutyrate dehydrogenase | 3-hydroxy-2-methylpropanoate + NAD+ -> 2-methyl-3-oxopropanoate + H+ + NADH | cytosol | 1.1.1.31 | BN2512_RS15810 | -
3-isopropylmalate dehydrogenase (EC 1.1.1.85) | 3-Carboxy-2-hydroxy-4-methylpentanoate + NAD+ <-> 3-Carboxy-4-methyl-2-oxopentanoate + H+ + NADH | cytosol | 1.1.1.85 | BN2512_RS06095 | -
3-isopropylmalate dehydratase | 3-Carboxy-2-hydroxy-4-methylpentanoate <-> 2-Isopropylmaleate + H2O | cytosol | 4.2.1.33 | BN2512_RS06670 or BN2512_RS06665 or (BN2512_RS06665 and BN2512_RS06670) | -
2-isopropylmalate hydratase | 2-Isopropylmaleate + H2O <-> 3-Carboxy-3-hydroxy-4-methylpentanoate | cytosol | 4.2.1.33 | BN2512_RS06670 or BN2512_RS06665 or (BN2512_RS06670 and BN2512_RS06665) | -
ketol-acid reductoisomerase (2,3-dihydroxy-3-methylbutanoate) | (R)-2,3-Dihydroxy-3-methylbutanoate + NADP+ <-> (S)-2-Acetolactate + H+ + NADPH | cytosol | 1.1.1.86 | BN2512_RS12430 | -
2-Acetolactate pyruvate-lyase (carboxylating) | (S)-2-Acetolactate + Thiamine diphosphate <-> Hydroxy ethyl Thiamin diphosphate + Pyruvate | cytosol | 2.2.1.6 | (BN2512_RS12450 or BN2512_RS02945 or BN2512_RS06105) and (BN2512_RS12435 or BN2512_RS02950 or BN2512_RS12445) | -
(S)-2-Aceto-2-hydroxybutanoate pyruvate-lyase (carboxylating) | 2-Oxobutanoate + Hydroxy ethyl Thiamin diphosphate <-> (S)-2-Aceto-2-hydroxybutanoate + Thiamine diphosphate | cytosol | 2.2.1.6 | (BN2512_RS02945 or BN2512_RS06105 or BN2512_RS12450) and (BN2512_RS12435 or BN2512_RS12445 or BN2512_RS02950) | -
pyruvatethiamin diphosphate acetaldehydetransferase | H+ + Pyruvate + Thiamine diphosphate -> CO2 + Hydroxy ethyl Thiamin diphosphate | cytosol | 2.2.1.6 | (BN2512_RS12445 or BN2512_RS02950 or BN2512_RS12435) and (BN2512_RS02945 or BN2512_RS06105 or BN2512_RS12450) | -
(S)-2-Acetolactate isomerase | (S)-2-Acetolactate <-> 2-Oxo-3-hydroxyisovalerate | cytosol | 5.4.99.3, 1.1.1.86 | BN2512_RS12430 | -
ketol-acid reductoisomerase (2,3-dihydroxy-3-methylbutanoate) | (R)-2,3-Dihydroxy-3-methylbutanoate + NADP+ <-> 2-Oxo-3-hydroxyisovalerate + H+ + NADPH | cytosol | 1.1.1.86 | BN2512_RS12430 | -
2-Methylacetyl-CoA thiolase | 2-methylacetoacetyl-CoA(4-) + CoA -> Acetyl-CoA + Propanoyl-CoA | cytosol | 2.3.1.16 | BN2512_RS15795 | -
methylmalonate-semialdehyde dehydrogenase (propanol) | CoA + NAD+ + Propanal -> H+ + NADH + Propanoyl-CoA | cytosol | 1.2.1.27 | BN2512_RS11080 | -

Genes: BN2512_RS12430, BN2512_RS02240, BN2512_RS02945, BN2512_RS06105, BN2512_RS12450, BN2512_RS12435, BN2512_RS12445, BN2512_RS02950, BN2512_RS15815, BN2512_RS17675, BN2512_RS06100, BN2512_RS15810, BN2512_RS03100, BN2512_RS08070, BN2512_RS06095, BN2512_RS06670, BN2512_RS06665, BN2512_RS15795, BN2512_RS11080